Transport, Outer Membrane Porin in Thermus thermophilus HB8
Subsystem of EMBL GEMs Thermus thermophilus HB8, a genome-scale metabolic model of Thermus thermophilus HB8. It holds 25 reactions.
The model file names no subsystems; reactions are grouped by the subsystem or pathway that their identifiers have in BiGG, VMH, KEGG or MetaCyc, so a group may be only a fragment of its pathway.

1. GlcNAc-anhMurNAc transport via diffusion (extracellular to periplasm)
   N-Acetyl-D-glucosamine(anhydrous)N-Acetylmuramic acid [extracellular space] <-> N-Acetyl-D-glucosamine(anhydrous)N-Acetylmuramic acid [periplasm]

2. Calcium (Ca+2) transport via diffusion (extracellular to periplasm), EC 3.6.3.8
   Calcium [extracellular space] <-> Calcium [periplasm]

3. Copper (Cu+2) transport via diffusion (extracellular to periplasm)
   Cu2+ [extracellular space] <-> Cu2+ [periplasm]

4. L-cysteine transport via diffusion (extracellular to periplasm)
   L-Cysteine [extracellular space] <-> L-Cysteine [periplasm]

5. D-Alanine transport via diffusion (extracellular to periplasm)
   D-Alanine [extracellular space] <-> D-Alanine [periplasm]

6. D-arabinose transport via diffusion (extracellular to periplasm)
   D Arabinose [extracellular space] <-> D Arabinose [periplasm]

7. Decanoate transport via diffusion (extracellular to periplasm)
   Decanoate (n-C10:0) [extracellular space] <-> Decanoate (n-C10:0) [periplasm]

8. Iron (III) transport via diffusion (extracellular to periplasm)
   Fe3+ [extracellular space] <-> Fe3+ [periplasm]

9. Formamide transport via diffusion extracellular to periplasm
   Formamide [extracellular space] <-> Formamide [periplasm]

10. D-gluconate transport via diffusion (extracellular to periplasm)
   D-Gluconate [extracellular space] <-> D-Gluconate [periplasm]

11. Glucose transport via diffusion (extracellular to periplasm)
   D-Glucose [extracellular space] <-> D-Glucose [periplasm]

12. Glycerol-3-phosphate transport via diffusion (extracellular to periplasm)
   Glycerol 3-phosphate [extracellular space] <-> Glycerol 3-phosphate [periplasm]

13. H2O transport via diffusion (extracellular to periplasm)
   H2O [extracellular space] <-> H2O [periplasm]
   Genes: none (spontaneous)

14. Mercury (Hg+2) transport via diffusion (extracellular to periplasm)
   Hg2+ [extracellular space] <-> Hg2+ [periplasm]

15. Hexanoate transport via diffusion (extracellular to periplasm)
   Hexanoate (n-C6:0) [extracellular space] <-> Hexanoate (n-C6:0) [periplasm]

16. L-lysine transport via diffusion (extracellular to periplasm)
   L-Lysine [extracellular space] <-> L-Lysine [periplasm]

17. Magnesium (Mg+2) transport via diffusion (extracellular to periplasm)
   Magnesium [extracellular space] <-> Magnesium [periplasm]

18. Molybdate transport via diffusion (extracellular to periplasm)
   Molybdate [extracellular space] <-> Molybdate [periplasm]

19. Ammonia transport via diffusion (extracellular to periplasm)
   Ammonium [extracellular space] <-> Ammonium [periplasm]
   Genes: none (spontaneous)

20. Oxygen transport via diffusion (extracellular to periplasm)
   O2 [extracellular space] <-> O2 [periplasm]

21. Octanoate transport via diffusion (extracellular to periplasm)
   Octanoate (n-C8:0) [extracellular space] <-> Octanoate (n-C8:0) [periplasm]

22. Phosphate transport via diffusion (extracellular to periplasm)
   Phosphate [extracellular space] <-> Phosphate [periplasm]

23. Propionate transport via diffusion
   Propionate (n-C3:0) [extracellular space] <-> Propionate (n-C3:0) [periplasm]

24. Pyruvate transport via diffusion (extracellular to periplasm)
   Pyruvate [extracellular space] <-> Pyruvate [periplasm]

25. L-valine transport via diffusion (extracellular to periplasm)
   L-Valine [extracellular space] <-> L-Valine [periplasm]